A KEGG organism pathway
Organism: Macrococcus armenti (Prokaryotes > Bacteria > Bacilli > Macrococcus)
Derived from the reference map by orthology, which does not show that the pathway is active here.

Reactions
- Chloroacetic acid => Glycolate. Chloroacetic acid + H2O <=> Glycolate + Hydrochloric acid (R05287, EC 3.8.1.2). Catalysed by 2-haloacid dehalogenase: LAU42_08040.
- 4-Chlorocatechol => 5-Chloro-2-hydroxymuconic semialdehyde. 4-Chlorocatechol + Oxygen <=> 5-Chloro-2-hydroxymuconic semialdehyde (R05406, EC 1.13.11.2). Catalysed by catechol 2,3-dioxygenase: LAU42_10220.

Name of this pathway: Chlorocyclohexane and chlorobenzene degradation - Macrococcus armenti
KEGG pathway mary00361
Class: Metabolism > Xenobiotics biodegradation and metabolism
